UDP-alpha-D-glucuronate biosynthesis in Pacificibacter maritimus

Class: Nucleotide-sugar biosynthesis. Proteins placed by automatic annotation (unreviewed entries).

Sub-pathway: UDP-alpha-D-glucuronate from UDP-alpha-D-glucose
Step 1 of 1: UDP-glucose 6-dehydrogenase (EC 1.1.1.22). Genes: EDD53_0006 (A0A3N4V1E8)
  UDP-alpha-D-glucose + 2 NAD(+) + H2O = UDP-alpha-D-glucuronate + 2 NADH + 3 H(+) [RHEA:23596]
